# Porphyrin metabolism - Phytophthora sojae
KEGG pathway psoj00860
Organism: Phytophthora sojae (Eukaryotes > Protists > Stramenopiles > Oomycetes)
Derived from the reference map by orthology, which does not show that the pathway is active here.
Class: Metabolism > Metabolism of cofactors and vitamins

Porphyrins are a group of chemical compounds with the backbone ring structure consisting of four linked pyrrole units. Metal complexes of porphyrins, as well as those of corrinoids with the one-carbon shorter ring structure, play important biological roles. They include iron-containing heme, magnesium-containing chlorophyll, nickel-containing coenzyme F430 and cobalt-containing cobamide (such as vitamin B12 coenzyme) as shown in this map.

Heme biosynthesis, plants and bacteria, glutamate => heme (module M00121, partly present)
1) L-Glutamate => L-Glutamyl-tRNA(Glu). tRNA(Glu) + L-Glutamate + ATP <=> L-Glutamyl-tRNA(Glu) + Diphosphate + AMP (R05578, EC 6.1.1.17). Catalysed by glutamyl-tRNA synthetase: PHYSODRAFT_284659.
2) L-Glutamyl-tRNA(Glu) => (S)-4-Amino-5-oxopentanoate. Reaction R04109. No gene is listed for this step.
3) (S)-4-Amino-5-oxopentanoate => 5-Aminolevulinate. Reaction R02272. No gene is listed for this step.
4) 5-Aminolevulinate => Porphobilinogen. 2 5-Aminolevulinate <=> Porphobilinogen + 2 H2O (R00036, EC 4.2.1.24). Catalysed by porphobilinogen synthase: PHYSODRAFT_285964.
5) Porphobilinogen => Hydroxymethylbilane. 4 Porphobilinogen + H2O <=> Hydroxymethylbilane + 4 Ammonia (R00084, EC 2.5.1.61). Catalysed by hydroxymethylbilane synthase: PHYSODRAFT_328896, PHYSODRAFT_336580, PHYSODRAFT_340850.
6) Hydroxymethylbilane => Uroporphyrinogen III. Hydroxymethylbilane <=> Uroporphyrinogen III + H2O (R03165, EC 4.2.1.75). Catalysed by uroporphyrinogen-III synthase: PHYSODRAFT_490271.
7) Uroporphyrinogen III => Coproporphyrinogen III. Uroporphyrinogen III <=> Coproporphyrinogen III + 4 CO2 (R03197, EC 4.1.1.37). Catalysed by uroporphyrinogen decarboxylase: PHYSODRAFT_354807.
8) Coproporphyrinogen III => Protoporphyrinogen IX. Coproporphyrinogen III + Oxygen <=> Protoporphyrinogen IX + 2 CO2 + 2 H2O (R03220, EC 1.3.3.3). Catalysed by coproporphyrinogen III oxidase: PHYSODRAFT_347458, PHYSODRAFT_563374.
9) Protoporphyrinogen IX => Protoporphyrin. Reaction R03222 or R09489 or R12605. No gene is listed for this step.
10) Protoporphyrin => Heme. Protoporphyrin + Fe2+ <=> Heme + 2 H+ (R00310, EC 4.98.1.1). Catalysed by protoporphyrin/coproporphyrin ferrochelatase: PHYSODRAFT_562616.

Further reactions
Cob(II)yrinate a,c diamide => Adenosyl cobyrinate a,c diamide. 2 ATP + 2 Cob(II)yrinate a,c diamide + [Reduced NADPH---hemoprotein reductase] <=> 2 Triphosphate + 2 Adenosyl cobyrinate a,c diamide + [Oxidized NADPH---hemoprotein reductase] (R12184, EC 2.5.1.17). Catalysed by cob(I)alamin adenosyltransferase: PHYSODRAFT_285842.
Coproporphyrin III => Fe-coproporphyrin III. Fe-coproporphyrin III + 2 H+ <=> Coproporphyrin III + Fe2+ (R11329, EC 4.99.1.9). Catalysed by protoporphyrin/coproporphyrin ferrochelatase: PHYSODRAFT_562616.
Cob(I)yrinate a,c diamide => Adenosyl cobyrinate a,c diamide. Cob(I)yrinate a,c diamide + ATP <=> Adenosyl cobyrinate a,c diamide + Triphosphate (R05220, EC 2.5.1.17). Catalysed by cob(I)alamin adenosyltransferase: PHYSODRAFT_285842.
Uroporphyrinogen I => Coproporphyrinogen I. Uroporphyrinogen I <=> Coproporphyrinogen I + 4 CO2 (R04972, EC 4.1.1.37). Catalysed by uroporphyrinogen decarboxylase: PHYSODRAFT_354807.
Fe2+ => Fe3+. Oxygen + 4 Fe2+ + 4 H+ <=> 4 Fe3+ + 2 H2O (R00078, EC 1.16.3.1). Catalysed by frataxin: PHYSODRAFT_354548.
Heme => Cytochrome c. Cytochrome c <=> Apocytochrome c + Heme (R02480, EC 4.4.1.17). Catalysed by cytochrome c heme-lyase: PHYSODRAFT_334052, PHYSODRAFT_506708.
Heme => Heme O. Heme + H2O + trans,trans-Farnesyl diphosphate <=> Heme O + Diphosphate (R07411, EC 2.5.1.141). Catalysed by heme o synthase: PHYSODRAFT_540850.
Heme O => Heme A. Heme O + H2O + 2 Acceptor <=> Heme A + 2 Reduced acceptor (R07412, EC 1.17.99.9). Catalysed by heme a synthase: PHYSODRAFT_360895, PHYSODRAFT_494417.
Cob(I)alamin => Cobamide coenzyme. ATP + Cob(I)alamin <=> Triphosphate + Cobamide coenzyme (R01492, EC 2.5.1.17). Catalysed by cob(I)alamin adenosyltransferase: PHYSODRAFT_285842.
Cobinamide => Adenosyl cobinamide. ATP + Cobinamide <=> Triphosphate + Adenosyl cobinamide (R07268, EC 2.5.1.17). Catalysed by cob(I)alamin adenosyltransferase: PHYSODRAFT_285842.
